One subsystem of EMBL GEMs Sphingomonas rubra CGMCC 1 9113, a genome-scale metabolic model of Sphingomonas rubra CGMCC 1 9113: 29 reactions and 11 genes.
The model file names no subsystems; reactions are grouped by the subsystem or pathway that their identifiers have in BiGG, VMH, KEGG or MetaCyc, so a group may be only a fragment of its pathway.

1. Acetaldehyde reversible transport
   Acetaldehyde [extracellular space] ⇌ Acetaldehyde [cytosol]
   Genes: none (spontaneous)

2. L arganine reversible transport via proton symport
   L-Arginine [extracellular space] + H+ [extracellular space] → L-Arginine [cytosol] + H+ [cytosol]
   Genes: WP_093332348.1 or (WP_093332348.1 and WP_093334034.1)

3. ARGtiDF
   L-Arginine [extracellular space] ⇌ L-Arginine [cytosol]
   Genes: WP_093334034.1

4. Aspartate transport via proton symport (2 H)
   L-Aspartate [extracellular space] + 2 H+ [extracellular space] → L-Aspartate [cytosol] + 2 H+ [cytosol]
   Genes: WP_093333742.1

5. Benzoate transport (diffusion)
   Benzoate [extracellular space] ⇌ Benzoate [cytosol]
   Genes: none (spontaneous)

6. CO2 transporter via diffusion
   CO2 [extracellular space] ⇌ CO2 [cytosol]
   Genes: none (spontaneous)

7. Deoxyadenosine transport in via proton symport
   Deoxyadenosine [extracellular space] + H+ [extracellular space] → Deoxyadenosine [cytosol] + H+ [cytosol]
   Genes: WP_093333853.1

8. Deoxycytidine transport in via proton symport
   Deoxycytidine [extracellular space] + H+ [extracellular space] → Deoxycytidine [cytosol] + H+ [cytosol]
   Genes: WP_093333853.1

9. Deoxyuridine transport in via proton symport
   Deoxyuridine [extracellular space] + H+ [extracellular space] → Deoxyuridine [cytosol] + H+ [cytosol]
   Genes: WP_093333853.1

10. Ethanolamine transport via diffusion  extracellular
   Ethanolamine [extracellular space] ⇌ Ethanolamine [cytosol]

11. Fumarate transport via proton symport (2 H)
   Fumarate [extracellular space] + 2 H+ [extracellular space] → Fumarate [cytosol] + 2 H+ [cytosol]
   Genes: WP_093333742.1

12. D-glucose transport in via proton symport
   D-Glucose [extracellular space] + H+ [extracellular space] → D-Glucose [cytosol] + H+ [cytosol]
   Genes: WP_093332293.1

13. Glycolate transport via proton symport, reversible
   Glycolate [extracellular space] + H+ [extracellular space] ⇌ Glycolate [cytosol] + H+ [cytosol]

14. H2O transport via diffusion
   H2O [extracellular space] ⇌ H2O [cytosol]
   Genes: none (spontaneous)

15. H2St
   Hydrogen sulfide [extracellular space] ⇌ Hydrogen sulfide [cytosol]
   Genes: none (spontaneous)

16. Lactose transport via proton symport
   H+ [extracellular space] + Lactose [extracellular space] ⇌ H+ [cytosol] + Lactose [cytosol]

17. LYStiDF
   L-Lysine [extracellular space] ⇌ L-Lysine [cytosol]
   Genes: WP_093334034.1

18. Malate transport via proton symport (2 H)
   2 H+ [extracellular space] + L-Malate [extracellular space] → 2 H+ [cytosol] + L-Malate [cytosol]
   Genes: WP_093333742.1

19. Sodium proton antiporter  HNA is 11
   Sodium [cytosol] + H+ [extracellular space] → H+ [cytosol] + Sodium [extracellular space]
   Genes: WP_093333588.1 or WP_093333895.1

20. Ammonia reversible transport
   Ammonium [extracellular space] ⇌ Ammonium [cytosol]
   Genes: none (spontaneous)

21. O2 transport  diffusion
   O2 [extracellular space] ⇌ O2 [cytosol]
   Genes: none (spontaneous)

22. Pantothenate sodium symporter
   Sodium [extracellular space] + (R)-Pantothenate [extracellular space] ⇌ Sodium [cytosol] + (R)-Pantothenate [cytosol]

23. SO4t4 2
   2 Sodium [extracellular space] + Sulfate [extracellular space] → 2 Sodium [cytosol] + Sulfate [cytosol]
   Genes: WP_093332345.1

24. Spermidine transport out via proton antiport
   Spermidine [cytosol] + H+ [extracellular space] → H+ [cytosol] + Spermidine [extracellular space]
   Genes: WP_093333800.1

25. Succinate transport via proton symport (2 H)
   2 H+ [extracellular space] + Succinate [extracellular space] → 2 H+ [cytosol] + Succinate [cytosol]
   Genes: WP_093333742.1

26. Succinate transport via proton symport
   H+ [extracellular space] + Succinate [extracellular space] ⇌ H+ [cytosol] + Succinate [cytosol]
   Genes: WP_093330442.1

27. Uridine transport in via proton symport
   H+ [extracellular space] + Uridine [extracellular space] → H+ [cytosol] + Uridine [cytosol]
   Genes: WP_093333853.1

28. Ornithine transport via diffusion
   Ornithine [extracellular space] ⇌ Ornithine [cytosol]
   Genes: WP_093334034.1

29. Putrescine/ornithine antiporter
   Ornithine [cytosol] + Putrescine [extracellular space] ⇌ Putrescine [cytosol] + Ornithine [extracellular space]
   Genes: WP_093334417.1

Subsystem: Transport, extracellular